MapMan bin: Protein homeostasis > ubiquitin-proteasome system > membrane-associated protein degradation > ER-associated protein degradation (ERAD) > substrate processing > ubiquitin-binding adaptor (UFD3)
Species: Manihot esculenta
Database: MapMan bin assignment (MapMan store resource 540)
Identifier: 19.2.4.2.3.2
Parent bin: Protein homeostasis > ubiquitin-proteasome system > membrane-associated protein degradation > ER-associated protein degradation (ERAD) > substrate processing

Genes assigned to this bin (1):
- LOC110605175 (phospholipase A-2-activating protein)
